Organism: Zoysia japonica ssp. nagirizaki
Source: MapMan bin assignment (PLAZA 5.0)

Component VPS11 (1):
Zjn_sc00006.1.g05430.1.sm.mkhc

Component VPS16/VCL1 (1):
Zjn_sc00147.1.g00520.1.sm.mkhc

Component VPS18 (1):
Zjn_sc00063.1.g00900.1.sm.mkhc

Component VPS33 (1):
Zjn_sc00016.1.g00910.1.sm.mkhc

Component VPS41/VAM2 (1):
Zjn_sc00004.1.g13340.1.sm.mkhc

Component VPS3 (1):
Zjn_sc00016.1.g06650.1.sm.mkhc

MapMan bin: Vesicle trafficking > post-Golgi trafficking > vesicle tethering > HOPS/CORVET tethering complexes
Identifier: 22.3.4.9
Parent bin: Vesicle trafficking > post-Golgi trafficking > vesicle tethering
Child terms with annotated genes: Vesicle trafficking > post-Golgi trafficking > vesicle tethering > HOPS/CORVET tethering complexes > component VPS11 (1); Vesicle trafficking > post-Golgi trafficking > vesicle tethering > HOPS/CORVET tethering complexes > component VPS16/VCL1 (1); Vesicle trafficking > post-Golgi trafficking > vesicle tethering > HOPS/CORVET tethering complexes > component VPS18 (1); Vesicle trafficking > post-Golgi trafficking > vesicle tethering > HOPS/CORVET tethering complexes > component VPS33 (1); Vesicle trafficking > post-Golgi trafficking > vesicle tethering > HOPS/CORVET tethering complexes > HOPS-specific component VPS41/VAM2 (1); Vesicle trafficking > post-Golgi trafficking > vesicle tethering > HOPS/CORVET tethering complexes > CORVET-specific component VPS3 (1)
